Organism: Pseudomonas fluorescens SBW25
Source: PFLU216595Cyc 22.5 (computationally predicted pathway/genome database)

Reaction steps:
1. (R)-4'-phosphopantothenate + L-cysteine + CTP => H+ + (R)-4'-phosphopantothenoyl-L-cysteine + diphosphate + CMP (EC 6.3.2.5)
   enzyme: phosphopantothenate synthase, encoded by PFLU_RS29450
2. H+ + (R)-4'-phosphopantothenoyl-L-cysteine => 4'-phosphopantetheine + CO2 (EC 4.1.1.36)
   enzyme: 4'-phosphopantothenoylcysteine decarboxylase, encoded by PFLU_RS29450; evidence: computational, PMID 15189570
3. H+ + 4'-phosphopantetheine + ATP => 3'-dephospho-CoA + diphosphate (EC 2.7.7.3)
   enzyme: phosphopantetheine adenylyltransferase, encoded by PFLU_RS28505
4. 3'-dephospho-CoA + ATP => H+ + coenzyme A + ADP (EC 2.7.1.24)
   enzyme: dephospho-CoA kinase, encoded by PFLU_RS03935

Genes (3): PFLU_RS29450, PFLU_RS28505, PFLU_RS03935

This is the pathway coenzyme A biosynthesis I (prokaryotic)

Identifier: COA-PWY
Synonyms: CoA biosynthesis
Pathway class: Coenzyme A Biosynthesis
Evidence: computational
